Organism: Brassica rapa
Source: MapMan bin assignment (PLAZA 5.0)

Hydroxycinnamaldehyde dehydrogenase (1):
BraA03t13506Z

MapMan bin: Cell wall organisation > cell wall hydroxycinnamic acids
Identifier: 21.5
Parent bin: Cell wall organisation
Child terms with annotated genes: Cell wall organisation > cell wall hydroxycinnamic acids > hydroxycinnamaldehyde dehydrogenase (1)
